EMBL GEMs Sphingomonas changbaiensis NBRC 104936: Transport, Inner Membrane
Organism: Sphingomonas changbaiensis NBRC 104936
105 reactions and 20 genes.
The model file names no subsystems; reactions are grouped by the subsystem or pathway that their identifiers have in BiGG, VMH, KEGG or MetaCyc, so a group may be only a fragment of its pathway.

- 2-dodecanoyl-sn-glycerol 3-phosphate [periplasm] -> 2-dodecanoyl-sn-glycerol 3-phosphate [cytosol]. 2-Acyl-sn-glycero-3-phosphatidate (n-C12:0) transporter via facilitated diffusion (periplasm), no gene assigned.
- 2-tetradecanoyl-sn-glycerol 3-phosphate [periplasm] -> 2-tetradecanoyl-sn-glycerol 3-phosphate [cytosol]. 2-Acyl-sn-glycero-3-phosphatidate (n-C14:0) transporter via facilitated diffusion (periplasm), no gene assigned.
- 2-tetradec-7-enoyl-sn-glycerol 3-phosphate [periplasm] -> 2-tetradec-7-enoyl-sn-glycerol 3-phosphate [cytosol]. 2-Acyl-sn-glycero-3-phosphatidate (n-C14:1) transporter via facilitated diffusion (periplasm), no gene assigned.
- 2-hexadecanoyl-sn-glycerol 3-phosphate [periplasm] -> 2-hexadecanoyl-sn-glycerol 3-phosphate [cytosol]. 2-Acyl-sn-glycero-3-phosphatidate (n-C16:0) transporter via facilitated diffusion (periplasm), no gene assigned.
- 2-hexadec-9-enoyl-sn-glycerol 3-phosphate [periplasm] -> 2-hexadec-9-enoyl-sn-glycerol 3-phosphate [cytosol]. 2-Acyl-sn-glycero-3-phosphatidate (n-C16:1) transporter via facilitated diffusion (periplasm), no gene assigned.
- 2-octadecanoyl-sn-glycerol 3-phosphate [periplasm] -> 2-octadecanoyl-sn-glycerol 3-phosphate [cytosol]. 2-Acyl-sn-glycero-3-phosphatidate (n-C18:0) transporter via facilitated diffusion (periplasm), no gene assigned.
- 2-octadec-11-enoyl-sn-glycerol 3-phosphate [periplasm] -> 2-octadec-11-enoyl-sn-glycerol 3-phosphate [cytosol]. 2-Acyl-sn-glycero-3-phosphatidate (n-C18:1) transporter via facilitated diffusion (periplasm), no gene assigned.
- 2-Acyl-sn-glycero-3-phosphoethanolamine (n-C12:0) [periplasm] -> 2-Acyl-sn-glycero-3-phosphoethanolamine (n-C12:0) [cytosol]. 2-Acyl-sn-glycero-3-phosphoethanolamine (n-C12:0) transporter via facilitated diffusion (periplasm), no gene assigned.
- 2-Acyl-sn-glycero-3-phosphoethanolamine (n-C14:0) [periplasm] -> 2-Acyl-sn-glycero-3-phosphoethanolamine (n-C14:0) [cytosol]. 2-Acyl-sn-glycero-3-phosphoethanolamine (n-C14:0) transporter via facilitated diffusion (periplasm), no gene assigned.
- 2-Acyl-sn-glycero-3-phosphoethanolamine (n-C14:1) [periplasm] -> 2-Acyl-sn-glycero-3-phosphoethanolamine (n-C14:1) [cytosol]. 2-Acyl-sn-glycero-3-phosphoethanolamine (n-C14:1) transporter via facilitated diffusion (periplasm), no gene assigned.
- 2-Acyl-sn-glycero-3-phosphoethanolamine (n-C16:0) [periplasm] -> 2-Acyl-sn-glycero-3-phosphoethanolamine (n-C16:0) [cytosol]. 2-Acyl-sn-glycero-3-phosphoethanolamine (n-C16:0) transporter via facilitated diffusion (periplasm), no gene assigned.
- 2-Acyl-sn-glycero-3-phosphoethanolamine (n-C16:1) [periplasm] -> 2-Acyl-sn-glycero-3-phosphoethanolamine (n-C16:1) [cytosol]. 2-Acyl-sn-glycero-3-phosphoethanolamine (n-C16:1) transporter via facilitated diffusion (periplasm), no gene assigned.
- 2-Acyl-sn-glycero-3-phosphoethanolamine (n-C18:0) [periplasm] -> 2-Acyl-sn-glycero-3-phosphoethanolamine (n-C18:0) [cytosol]. 2-Acyl-sn-glycero-3-phosphoethanolamine (n-C18:0) transporter via facilitated diffusion (periplasm), no gene assigned.
- 2-Acyl-sn-glycero-3-phosphoethanolamine (n-C18:1) [periplasm] -> 2-Acyl-sn-glycero-3-phosphoethanolamine (n-C18:1) [cytosol]. 2-Acyl-sn-glycero-3-phosphoethanolamine (n-C18:1) transporter via facilitated diffusion (periplasm), no gene assigned.
- 2-Acyl-sn-glycero-3-phosphoglycerol (n-C12:0) [periplasm] -> 2-Acyl-sn-glycero-3-phosphoglycerol (n-C12:0) [cytosol]. 2-Acyl-sn-glycero-3-phosphoglycerol (n-C12:0) transporter via facilitated diffusion (periplasm), no gene assigned.
- 2-Acyl-sn-glycero-3-phosphoglycerol (n-C14:0) [periplasm] -> 2-Acyl-sn-glycero-3-phosphoglycerol (n-C14:0) [cytosol]. 2-Acyl-sn-glycero-3-phosphoglycerol (n-C14:0) transporter via facilitated diffusion (periplasm), no gene assigned.
- 2-Acyl-sn-glycero-3-phosphoglycerol (n-C14:1) [periplasm] -> 2-Acyl-sn-glycero-3-phosphoglycerol (n-C14:1) [cytosol]. 2-Acyl-sn-glycero-3-phosphoglycerol (n-C14:1) transporter via facilitated diffusion (periplasm), no gene assigned.
- 2-Acyl-sn-glycero-3-phosphoglycerol (n-C16:0) [periplasm] -> 2-Acyl-sn-glycero-3-phosphoglycerol (n-C16:0) [cytosol]. 2-Acyl-sn-glycero-3-phosphoglycerol (n-C16:0) transporter via facilitated diffusion (periplasm), no gene assigned.
- 2-Acyl-sn-glycero-3-phosphoglycerol (n-C16:1) [periplasm] -> 2-Acyl-sn-glycero-3-phosphoglycerol (n-C16:1) [cytosol]. 2-Acyl-sn-glycero-3-phosphoglycerol (n-C16:1) transporter via facilitated diffusion (periplasm), no gene assigned.
- 2-Acyl-sn-glycero-3-phosphoglycerol (n-C18:0) [periplasm] -> 2-Acyl-sn-glycero-3-phosphoglycerol (n-C18:0) [cytosol]. 2-Acyl-sn-glycero-3-phosphoglycerol (n-C18:0) transporter via facilitated diffusion (periplasm), no gene assigned.
- 2-Acyl-sn-glycero-3-phosphoglycerol (n-C18:1) [periplasm] -> 2-Acyl-sn-glycero-3-phosphoglycerol (n-C18:1) [cytosol]. 2-Acyl-sn-glycero-3-phosphoglycerol (n-C18:1) transporter via facilitated diffusion (periplasm), no gene assigned.
- H+ [periplasm] + 4-Hydroxybenzaldehyde [periplasm] -> H+ [cytosol] + 4-Hydroxybenzaldehyde [cytosol]. 4-hydroxybenzoaldehyde transport in via proton symport  (periplasm), no gene assigned.
- H+ [periplasm] + 4-Hydroxyphenylacetate [periplasm] -> H+ [cytosol] + 4-Hydroxyphenylacetate [cytosol]. 4 hydroxyphenylacetate transport in via proton symport periplasm, encoded by WP_046348107.1.
- Acetate [periplasm] + H+ [periplasm] <-> Acetate [cytosol] + H+ [cytosol]. Acetate reversible transport via proton symport (periplasm), encoded by WP_046347437.1.
- 2-Oxoglutarate [periplasm] + H+ [periplasm] <-> 2-Oxoglutarate [cytosol] + H+ [cytosol]. 2-oxoglutarate reversible transport via symport (periplasm), encoded by WP_046349165.1 or WP_084689337.1.
- Agmatine [cytosol] + L-Arginine [periplasm] <-> L-Arginine [cytosol] + Agmatine [periplasm]. Arginine/agmatine antiport (periplasm), encoded by WP_052733799.1.
- Arsenite [cytosol] + Sodium [periplasm] -> Sodium [cytosol] + Arsenite [periplasm]. Arsenite transporter via sodium antiport (periplasm), no gene assigned.
- H+ [periplasm] + Arsenate [periplasm] <-> Arsenate [cytosol] + H+ [cytosol]. Arsenate reversible transport via symport (periplasm), encoded by WP_046346749.1.
- L-Aspartate [periplasm] + 2 H+ [periplasm] -> L-Aspartate [cytosol] + 2 H+ [cytosol]. Aspartate transport via proton symport (2 H) (periplasm), encoded by WP_046347437.1.
- L-Aspartate [periplasm] + H+ [periplasm] -> L-Aspartate [cytosol] + H+ [cytosol]. L-aspartate transport in via proton symport (periplasm), encoded by WP_046347329.1.
- H+ [periplasm] + Butanol [periplasm] <-> H+ [cytosol] + Butanol [cytosol]. Butanol transport via proton symport (periplasm), no gene assigned.
- ATP [cytosol] + H2O [cytosol] + Butanesulfonate [periplasm] -> ADP [cytosol] + Butanesulfonate [cytosol] + H+ [cytosol] + Phosphate [cytosol]. Butanesulfonate transport via ABC system (periplasm), no gene assigned.
- H+ [periplasm] + Benzaldehyde [periplasm] -> H+ [cytosol] + Benzaldehyde [cytosol]. Benzaldehyde transport in via proton symport (periplasm), no gene assigned.
- H+ [periplasm] + Benzoate [periplasm] -> H+ [cytosol] + Benzoate [cytosol]. Benzoate transport in via proton symport (periplasm), encoded by WP_046347437.1.
- CO2 [periplasm] <-> CO2 [cytosol]. CO2 transporter via diffusion (periplasm), spontaneous (no gene).
- P-Cresol [cytosol] + H+ [periplasm] -> H+ [cytosol] + P-Cresol [periplasm]. P-cresol transport out via proton antiport (periplasm), no gene assigned.
- L-Carnitine [periplasm] + H+ [periplasm] <-> L-Carnitine [cytosol] + H+ [cytosol]. L-carnitine outward transport (H+ antiport), encoded by WP_084689337.1.
- L-Cysteine [cytosol] -> L-Cysteine [periplasm]. L-cysteine export via facilitated transport, encoded by WP_046347175.1.
- H+ [periplasm] + D Arabinose [cytosol] -> H+ [cytosol] + D Arabinose [periplasm]. D-arabinose transport via proton antiport (periplasm), encoded by WP_046348106.1.
- ATP [cytosol] + H2O [cytosol] + Ethanesulfonate [periplasm] -> ADP [cytosol] + Ethanesulfonate [cytosol] + H+ [cytosol] + Phosphate [cytosol]. Ethanesulfonate transport via ABC system (periplasm), no gene assigned.
- Ethanol [periplasm] <-> Ethanol [cytosol]. Ethanol reversible transport via diffusion (periplasm), spontaneous (no gene).
- ATP [cytosol] + Coenzyme A [cytosol] + H+ [periplasm] + Isobutyrate [periplasm] -> AMP [cytosol] + H+ [cytosol] + Diphosphate [cytosol] + Isobutyryl-CoA [cytosol]. Fatty-acid--CoA ligase (isobutanoate transport via vectoral Co-A coupling), encoded by WP_084689462.1.
- ATP [cytosol] + Coenzyme A [cytosol] + Butyrate (n-C4:0) [periplasm] + H+ [periplasm] -> AMP [cytosol] + Butanoyl-CoA [cytosol] + H+ [cytosol] + Diphosphate [cytosol]. Fatty-acid--CoA ligase (butanoate transport via vectoral Co-A coupling), encoded by WP_084689462.1.
- ATP [cytosol] + Coenzyme A [cytosol] + H+ [periplasm] + 3-Methylbutanoic acid [periplasm] -> AMP [cytosol] + H+ [cytosol] + Diphosphate [cytosol] + Isovaleryl-CoA [cytosol]. Fatty-acid--CoA ligase (isovalerate transport via vectoral Co-A coupling), encoded by WP_084689462.1.
- GTP [cytosol] + H2O [cytosol] + Fe3+ [periplasm] -> Fe3+ [cytosol] + GDP [cytosol] + H+ [cytosol] + Phosphate [cytosol]. Iron (III) transport via ABC system (GTP) (periplasm), no gene assigned.
- ATP [cytosol] + Enterochelin [cytosol] + H2O [cytosol] -> ADP [cytosol] + H+ [cytosol] + Phosphate [cytosol] + Enterochelin [periplasm]. Enterochelin transport2 via ABC system periplasm, encoded by WP_084689417.1.
- Fumarate [periplasm] + 2 H+ [periplasm] -> Fumarate [cytosol] + 2 H+ [cytosol]. Fumarate transport via proton symport (2 H) (periplasm), encoded by WP_046347437.1.
- D-Galacturonate [periplasm] + H+ [periplasm] <-> D-Galacturonate [cytosol] + H+ [cytosol]. D-galacturonate transport via proton symport, reversible (periplasm), encoded by WP_046346811.1 or WP_046348107.1.
- D-Glucuronate [periplasm] + H+ [periplasm] <-> D-Glucuronate [cytosol] + H+ [cytosol]. D-glucuronate transport via proton symport, reversible (periplasm), encoded by WP_046346811.1 or WP_046348107.1.
- L-Glutamate [periplasm] + H+ [periplasm] <-> L-Glutamate [cytosol] + H+ [cytosol]. L-glutamate transport via proton symport, reversible (periplasm), encoded by WP_046347329.1.
- Glycerol [cytosol] <-> Glycerol [periplasm]. Glycerol transport via channel (periplasm), spontaneous (no gene).
- H2O [periplasm] <-> H2O [cytosol]. H2O transport via diffusion (periplasm), spontaneous (no gene).
- Hydrogen sulfide [cytosol] -> Hydrogen sulfide [periplasm]. H2s transport (periplasm), spontaneous (no gene).
- H+ [periplasm] + Hexanoate (n-C6:0) [periplasm] <-> H+ [cytosol] + Hexanoate (n-C6:0) [cytosol]. Hexanoate transport via proton symport, reversible (periplasm), no gene assigned.
- H+ [cytosol] + Indole [cytosol] -> H+ [periplasm] + Indole [periplasm]. Indole transport via proton symport, irreversible (periplasm), encoded by WP_046348210.1 or (WP_046348210.1 and WP_046348211.1) or (WP_046347311.1 and WP_046348210.1 and WP_046348211.1).
- ATP [cytosol] + H2O [cytosol] + Isethionic acid [periplasm] -> ADP [cytosol] + H+ [cytosol] + Isethionic acid [cytosol] + Phosphate [cytosol]. Isethionate transport via ABC system (periplasm), no gene assigned.
- L-Lysine [cytosol] + H+ [periplasm] -> H+ [cytosol] + L-Lysine [periplasm]. L-lysine transport out via proton antiport (cytoplasm to periplasm), encoded by WP_046347289.1.
- 2 H+ [periplasm] + D-Malate [periplasm] -> 2 H+ [cytosol] + D-Malate [cytosol]. D-Malate transport via proton symport (2 H) (periplasm), encoded by WP_046347437.1.
- H+ [periplasm] + Melibiose [periplasm] -> H+ [cytosol] + Melibiose [cytosol]. Melibiose transport in via symport (periplasm), encoded by WP_084689556.1.
- Methanol [periplasm] <-> Methanol [cytosol]. Methanol reversible transport via diffusion (periplasm), spontaneous (no gene).
- 2 H+ [periplasm] + Oxaloacetate [periplasm] -> 2 H+ [cytosol] + Oxaloacetate [cytosol]. Oxaloacetate transport via proton symport 2 H  periplasm, encoded by WP_046347437.1.
- 2 H+ [periplasm] + Orotate [periplasm] -> 2 H+ [cytosol] + Orotate [cytosol]. Orotate transport via proton symport (2 H) (periplasm), encoded by WP_046347437.1.
- ATP [cytosol] + H2O [cytosol] + 1,2-didodecanoyl-sn-glycerol 3-phosphate [cytosol] -> ADP [cytosol] + H+ [cytosol] + Phosphate [cytosol] + 1,2-didodecanoyl-sn-glycerol 3-phosphate [periplasm]. Phosphatidate transport via ABC system (n-C12:0, periplasm), encoded by WP_046348084.1 or WP_046349293.1.
- ATP [cytosol] + H2O [cytosol] + 1,2-ditetradecanoyl-sn-glycerol 3-phosphate [cytosol] -> ADP [cytosol] + H+ [cytosol] + Phosphate [cytosol] + 1,2-ditetradecanoyl-sn-glycerol 3-phosphate [periplasm]. Phosphatidate transport via ABC system (n-C14:0, periplasm), encoded by WP_046348084.1 or WP_046349293.1.
- ATP [cytosol] + H2O [cytosol] + 1,2-ditetradec-7-enoyl-sn-glycerol 3-phosphate [cytosol] -> ADP [cytosol] + H+ [cytosol] + Phosphate [cytosol] + 1,2-ditetradec-7-enoyl-sn-glycerol 3-phosphate [periplasm]. Phosphatidate transport via ABC system (n-C14:1, periplasm), encoded by WP_046348084.1 or WP_046349293.1.
- ATP [cytosol] + H2O [cytosol] + 1,2-dihexadecanoyl-sn-glycerol 3-phosphate [cytosol] -> ADP [cytosol] + H+ [cytosol] + Phosphate [cytosol] + 1,2-dihexadecanoyl-sn-glycerol 3-phosphate [periplasm]. Phosphatidate transport via ABC system (n-C16:0, periplasm), encoded by WP_046348084.1 or WP_046349293.1.
- ATP [cytosol] + H2O [cytosol] + 1,2-dihexadec-9-enoyl-sn-glycerol 3-phosphate [cytosol] -> ADP [cytosol] + H+ [cytosol] + Phosphate [cytosol] + 1,2-dihexadec-9-enoyl-sn-glycerol 3-phosphate [periplasm]. Phosphatidate transport via ABC system (n-C16:1, periplasm), encoded by WP_046348084.1 or WP_046349293.1.
- ATP [cytosol] + H2O [cytosol] + 1,2-dioctadecanoyl-sn-glycerol 3-phosphate [cytosol] -> ADP [cytosol] + H+ [cytosol] + Phosphate [cytosol] + 1,2-dioctadecanoyl-sn-glycerol 3-phosphate [periplasm]. Phosphatidate transport via ABC system (n-C18:0, periplasm), encoded by WP_046348084.1 or WP_046349293.1.
- ATP [cytosol] + H2O [cytosol] + 1,2-dioctadec-11-enoyl-sn-glycerol 3-phosphate [cytosol] -> ADP [cytosol] + H+ [cytosol] + Phosphate [cytosol] + 1,2-dioctadec-11-enoyl-sn-glycerol 3-phosphate [periplasm]. Phosphatidate transport via ABC system (n-C18:1, periplasm), encoded by WP_046348084.1 or WP_046349293.1.
- Sodium [periplasm] + Phenylacetic acid [periplasm] <-> Sodium [cytosol] + Phenylacetic acid [cytosol]. Phenylacetic acid transport via sodium symport MSF, no gene assigned.
- ATP [cytosol] + H2O [cytosol] + Phosphatidylethanolamine (didodecanoyl, n-C12:0) [cytosol] -> ADP [cytosol] + H+ [cytosol] + Phosphate [cytosol] + Phosphatidylethanolamine (didodecanoyl, n-C12:0) [periplasm]. Phosphatidylethanolamine transport via ABC system (n-C12:0, periplasm), encoded by WP_046348084.1 or WP_046349293.1.
- ATP [cytosol] + H2O [cytosol] + Phosphatidylethanolamine (ditetradecanoyl, n-C14:0) [cytosol] -> ADP [cytosol] + H+ [cytosol] + Phosphate [cytosol] + Phosphatidylethanolamine (ditetradecanoyl, n-C14:0) [periplasm]. Phosphatidylethanolamine transport via ABC system (n-C14:0, periplasm), encoded by WP_046348084.1 or WP_046349293.1.
- ATP [cytosol] + H2O [cytosol] + Phosphatidylethanolamine (ditetradec-7-enoyl, n-C14:1) [cytosol] -> ADP [cytosol] + H+ [cytosol] + Phosphate [cytosol] + Phosphatidylethanolamine (ditetradec-7-enoyl, n-C14:1) [periplasm]. Phosphatidylethanolamine transport via ABC system (n-C14:1, periplasm), encoded by WP_046348084.1 or WP_046349293.1.
- ATP [cytosol] + H2O [cytosol] + Phosphatidylethanolamine (dihexadecanoyl, n-C16:0) [cytosol] -> ADP [cytosol] + H+ [cytosol] + Phosphate [cytosol] + Phosphatidylethanolamine (dihexadecanoyl, n-C16:0) [periplasm]. Phosphatidylethanolamine transport via ABC system (n-C16:0, periplasm), encoded by WP_046348084.1 or WP_046349293.1.
- ATP [cytosol] + H2O [cytosol] + Phosphatidylethanolamine (dihexadec-9enoyl, n-C16:1) [cytosol] -> ADP [cytosol] + H+ [cytosol] + Phosphate [cytosol] + Phosphatidylethanolamine (dihexadec-9enoyl, n-C16:1) [periplasm]. Phosphatidylethanolamine transport via ABC system (n-C16:1, periplasm), encoded by WP_046348084.1 or WP_046349293.1.
- ATP [cytosol] + H2O [cytosol] + Phosphatidylethanolamine (dioctadecanoyl, n-C18:0) [cytosol] -> ADP [cytosol] + H+ [cytosol] + Phosphate [cytosol] + Phosphatidylethanolamine (dioctadecanoyl, n-C18:0) [periplasm]. Phosphatidylethanolamine transport via ABC system (n-C18:0, periplasm), encoded by WP_046348084.1 or WP_046349293.1.
- ATP [cytosol] + H2O [cytosol] + Phosphatidylethanolamine (dioctadec-11-enoyl, n-C18:1) [cytosol] -> ADP [cytosol] + H+ [cytosol] + Phosphate [cytosol] + Phosphatidylethanolamine (dioctadec-11-enoyl, n-C18:1) [periplasm]. Phosphatidylethanolamine transport via ABC system (n-C18:1, periplasm), encoded by WP_046348084.1 or WP_046349293.1.
- ATP [cytosol] + H2O [cytosol] + Phosphatidylglycerol (didodecanoyl, n-C12:0) [cytosol] -> ADP [cytosol] + H+ [cytosol] + Phosphate [cytosol] + Phosphatidylglycerol (didodecanoyl, n-C12:0) [periplasm]. Phosphatidylglycerol transport via ABC system (n-C12:0, periplasm), encoded by WP_046348084.1 or WP_046349293.1.
- ATP [cytosol] + H2O [cytosol] + Phosphatidylglycerol (ditetradecanoyl, n-C14:0) [cytosol] -> ADP [cytosol] + H+ [cytosol] + Phosphate [cytosol] + Phosphatidylglycerol (ditetradecanoyl, n-C14:0) [periplasm]. Phosphatidylglycerol transport via ABC system (n-C14:0, periplasm), encoded by WP_046348084.1 or WP_046349293.1.
- ATP [cytosol] + H2O [cytosol] + Phosphatidylglycerol (ditetradec-7-enoyl, n-C14:1) [cytosol] -> ADP [cytosol] + H+ [cytosol] + Phosphate [cytosol] + Phosphatidylglycerol (ditetradec-7-enoyl, n-C14:1) [periplasm]. Phosphatidylglycerol transport via ABC system (n-C14:1, periplasm), encoded by WP_046348084.1 or WP_046349293.1.
- ATP [cytosol] + H2O [cytosol] + Phosphatidylglycerol (dihexadecanoyl, n-C16:0) [cytosol] -> ADP [cytosol] + H+ [cytosol] + Phosphate [cytosol] + Phosphatidylglycerol (dihexadecanoyl, n-C16:0) [periplasm]. Phosphatidylglycerol transport via ABC system (n-C16:0, periplasm), encoded by WP_046348084.1 or WP_046349293.1.
- ATP [cytosol] + H2O [cytosol] + Phosphatidylglycerol (dihexadec-9-enoyl, n-C16:1) [cytosol] -> ADP [cytosol] + H+ [cytosol] + Phosphate [cytosol] + Phosphatidylglycerol (dihexadec-9-enoyl, n-C16:1) [periplasm]. Phosphatidylglycerol transport via ABC system (n-C16:1, periplasm), encoded by WP_046348084.1 or WP_046349293.1.
- ATP [cytosol] + H2O [cytosol] + Phosphatidylglycerol (dioctadecanoyl, n-C18:0) [cytosol] -> ADP [cytosol] + H+ [cytosol] + Phosphate [cytosol] + Phosphatidylglycerol (dioctadecanoyl, n-C18:0) [periplasm]. Phosphatidylglycerol transport via ABC system (n-C18:0, periplasm), encoded by WP_046348084.1 or WP_046349293.1.
- ATP [cytosol] + H2O [cytosol] + Phosphatidylglycerol (dioctadec-11-enoyl, n-C18:1) [cytosol] -> ADP [cytosol] + H+ [cytosol] + Phosphate [cytosol] + Phosphatidylglycerol (dioctadec-11-enoyl, n-C18:1) [periplasm]. Phosphatidylglycerol transport via ABC system (n-C18:1, periplasm), encoded by WP_046348084.1 or WP_046349293.1.
- ATP [cytosol] + H2O [cytosol] + Phosphatidylglycerophosphate (didodecanoyl, n-C12:0) [cytosol] -> ADP [cytosol] + H+ [cytosol] + Phosphate [cytosol] + Phosphatidylglycerophosphate (didodecanoyl, n-C12:0) [periplasm]. Phosphatidylglycerophosphate transport via ABC system (n-C12:0, periplasm), encoded by WP_046348084.1 or WP_046349293.1.
- ATP [cytosol] + H2O [cytosol] + Phosphatidylglycerophosphate (ditetradecanoyl, n-C14:0) [cytosol] -> ADP [cytosol] + H+ [cytosol] + Phosphate [cytosol] + Phosphatidylglycerophosphate (ditetradecanoyl, n-C14:0) [periplasm]. Phosphatidylglycerophosphate transport via ABC system (n-C14:0, periplasm), encoded by WP_046348084.1 or WP_046349293.1.
- ATP [cytosol] + H2O [cytosol] + Phosphatidylglycerophosphate (ditetradec-7-enoyl, n-C14:1) [cytosol] -> ADP [cytosol] + H+ [cytosol] + Phosphate [cytosol] + Phosphatidylglycerophosphate (ditetradec-7-enoyl, n-C14:1) [periplasm]. Phosphatidylglycerophosphate transport via ABC system (n-C14:1, periplasm), encoded by WP_046348084.1 or WP_046349293.1.
- ATP [cytosol] + H2O [cytosol] + Phosphatidylglycerophosphate (dihexadecanoyl, n-C16:0) [cytosol] -> ADP [cytosol] + H+ [cytosol] + Phosphate [cytosol] + Phosphatidylglycerophosphate (dihexadecanoyl, n-C16:0) [periplasm]. Phosphatidylglycerophosphate transport via ABC system (n-C16:0, periplasm), encoded by WP_046348084.1 or WP_046349293.1.
- ATP [cytosol] + H2O [cytosol] + Phosphatidylglycerophosphate (dihexadec-9-enoyl, n-C16:1) [cytosol] -> ADP [cytosol] + H+ [cytosol] + Phosphate [cytosol] + Phosphatidylglycerophosphate (dihexadec-9-enoyl, n-C16:1) [periplasm]. Phosphatidylglycerophosphate transport via ABC system (n-C16:1, periplasm), encoded by WP_046348084.1 or WP_046349293.1.
- ATP [cytosol] + H2O [cytosol] + Phosphatidylglycerophosphate (dioctadecanoyl, n-C18:0) [cytosol] -> ADP [cytosol] + H+ [cytosol] + Phosphate [cytosol] + Phosphatidylglycerophosphate (dioctadecanoyl, n-C18:0) [periplasm]. Phosphatidylglycerophosphate transport via ABC system (n-C18:0, periplasm), encoded by WP_046348084.1 or WP_046349293.1.
- ATP [cytosol] + H2O [cytosol] + Phosphatidylglycerophosphate (dioctadec-11-enoyl, n-C18:1) [cytosol] -> ADP [cytosol] + H+ [cytosol] + Phosphate [cytosol] + Phosphatidylglycerophosphate (dioctadec-11-enoyl, n-C18:1) [periplasm]. Phosphatidylglycerophosphate transport via ABC system (n-C18:1, periplasm), encoded by WP_046348084.1 or WP_046349293.1.
- H2O [cytosol] + Diphosphate [cytosol] -> 2 Phosphate [cytosol] + H+ [periplasm]. Inorganic diphosphatase (one proton translocation) (periplasm) (EC 3.6.1.1), encoded by WP_046348745.1.
- H+ [periplasm] + Propionate (n-C3:0) [periplasm] -> H+ [cytosol] + Propionate (n-C3:0) [cytosol]. H+/Propionate symporter (periplasm), no gene assigned.
- ATP [cytosol] + H2O [cytosol] + L-Prolinylglycine [periplasm] -> ADP [cytosol] + H+ [cytosol] + Phosphate [cytosol] + L-Prolinylglycine [cytosol]. L-Prolinylglycine (Pro-Gly) transport via ABC system (periplasm), no gene assigned.
- H+ [periplasm] + L-Proline [periplasm] <-> H+ [cytosol] + L-Proline [cytosol]. L-proline reversible transport via proton symport (periplasm), encoded by WP_084689337.1.
- ATP [cytosol] + H2O [cytosol] + Salmochelin-S4 [cytosol] -> ADP [cytosol] + H+ [cytosol] + Phosphate [cytosol] + Salmochelin-S4 [periplasm]. Salmochelin S4 transport via ABC system periplasm, encoded by WP_084689417.1.
- ATP [cytosol] + H2O [cytosol] + Sulfoacetate [periplasm] -> ADP [cytosol] + H+ [cytosol] + Phosphate [cytosol] + Sulfoacetate [cytosol]. Sulfoacetate transport via ABC system (periplasm), no gene assigned.
- ATP [cytosol] + H2O [cytosol] + Taurine [periplasm] -> ADP [cytosol] + H+ [cytosol] + Phosphate [cytosol] + Taurine [cytosol]. Taurine transport via ABC system (periplasm) (EC 3.6.3.36), no gene assigned.
- Toluene [periplasm] <-> Toluene [cytosol]. Toluene transport via diffusion, no gene assigned.
- D-Carnitine [periplasm] + H+ [periplasm] <-> D-Carnitine [cytosol] + H+ [cytosol]. D-carnitine outward transport (H+ antiport), encoded by WP_084689337.1.
- D-Carnitine [cytosol] + L-Carnitine [periplasm] -> L-Carnitine [cytosol] + D-Carnitine [periplasm]. L-carnitine/D-carnitine antiporter (periplasm), no gene assigned.
- 2 H+ [periplasm] + L-Malate [periplasm] -> 2 H+ [cytosol] + L-Malate [cytosol]. Malate transport via proton symport (2 H) (periplasm), encoded by WP_046347437.1.
- L-Malate [cytosol] + H+ [periplasm] -> H+ [cytosol] + L-Malate [periplasm]. L-malate transport out via proton antiport (periplasm), no gene assigned.
- 2 H+ [periplasm] + Succinate [periplasm] -> 2 H+ [cytosol] + Succinate [cytosol]. Succinate transport via proton symport (2 H) (periplasm), encoded by WP_046347437.1.
- Succinate [cytosol] + H+ [periplasm] -> H+ [cytosol] + Succinate [periplasm]. Succinate transport out via proton antiport (periplasm), no gene assigned.